Oxidative phosphorylation in Muricoccus pecuniae

Class: Energy metabolism. Proteins placed by automatic annotation (unreviewed entries).

Member: cytochrome-c oxidase (EC 7.1.1.9). Genes: FHS87_001938 (A0A840YCS4), FHS87_000678 (A0A840YFJ0)
  4 Fe(II)-[cytochrome c] + O2 + 8 H(+)(in) = 4 Fe(III)-[cytochrome c] + 2 H2O + 4 H(+)(out) [RHEA:11436]
Other members. Genes: FHS87_001941 (A0A840YIX4)
